# alfentanil pharmacodynamics pathway

Organism: Canis lupus familiaris
Source: Rat Genome Database Pathway Ontology annotations
Evidence codes: ISO sequence orthology

The pathway of alfentanil-target interaction and of the biochemical or physiological responses to drug. The drug is an agonist for mu opioid receptors, is classified as a restrictive drug and is almost exclusively used for anesthesia in surgery. Genetic variations can cause differences in the response of the organism to the drug.

Genes annotated directly: ISO from SMPDB (29):
- ATP1B1 (ATPase Na+/K+ transporting subunit beta 1)
- HTR1A (5-hydroxytryptamine receptor 1A)
- GRIN3A (glutamate ionotropic receptor NMDA type subunit 3A)
- KCNIP2 (potassium voltage-gated channel interacting protein 2)
- PCSK2 (proprotein convertase subtilisin/kexin type 2)
- CHRNB2 (cholinergic receptor nicotinic beta 2 subunit)
- ADRA1A (adrenoceptor alpha 1A)
- CACNB1 (calcium voltage-gated channel auxiliary subunit beta 1)
- SCN10A (sodium voltage-gated channel alpha subunit 10)
- SLC6A2 (solute carrier family 6 member 2)
- ATP1B4 (ATPase Na+/K+ transporting family member beta 4)
- GRIN1 (glutamate ionotropic receptor NMDA type subunit 1)
- ATP1B3 (ATPase Na+/K+ transporting subunit beta 3)
- SLC6A4 (solute carrier family 6 member 4)
- SLC6A3 (solute carrier family 6 member 3)
- CHRNA4 (cholinergic receptor nicotinic alpha 4 subunit)
- ATP1B2 (ATPase Na+/K+ transporting subunit beta 2)
- ATP1A4 (ATPase Na+/K+ transporting subunit alpha 4)
- CACNA1A (calcium voltage-gated channel subunit alpha1 A)
- OPRM1 (opioid receptor mu 1)
- CACNA2D2 (calcium voltage-gated channel auxiliary subunit alpha2delta 2)
- DRD1 (dopamine receptor D1)
- ATP1A3 (ATPase Na+/K+ transporting subunit alpha 3)
- ATP1A1 (ATPase Na+/K+ transporting subunit alpha 1)
- KCND2 (potassium voltage-gated channel subfamily D member 2)
- GRIN2A (glutamate ionotropic receptor NMDA type subunit 2A)
- FXYD2 (FXYD domain containing ion transport regulator 2)
- SCN1B (sodium voltage-gated channel beta subunit 1)
- POMC (proopiomelanocortin)

Identifier: PW:0001634
Parent terms: is a alfentanil drug pathway
